L-serine biosynthesis in Syrrhaptes paradoxus

Class: Amino-acid biosynthesis. Proteins placed by automatic annotation (unreviewed entries).

Sub-pathway: L-serine from 3-phospho-D-glycerate
Step 1 of 3: phosphoglycerate dehydrogenase (EC 1.1.1.95). Genes: Phgdh (SYRPAR_R12347, A0A7L3ASB1)
  (2R)-3-phosphoglycerate + NAD(+) = 3-phosphooxypyruvate + NADH + H(+) [RHEA:12641]
Step 2 of 3: phosphoserine transaminase (EC 2.6.1.52). Genes: Psat1 (SYRPAR_R03688, A0A7L3B7P0)
  O-phospho-L-serine + 2-oxoglutarate = 3-phosphooxypyruvate + L-glutamate [RHEA:14329]
Step 3 of 3: phosphoserine phosphatase (EC 3.1.3.3). Genes: Psph (SYRPAR_R10400, A0A7L3BFZ5)
  O-phospho-L-serine + H2O = L-serine + phosphate [RHEA:21208]
  O-phospho-D-serine + H2O = D-serine + phosphate [RHEA:24873]
